A KEGG organism pathway
Organism: Pseudomonas khavaziana (Prokaryotes > Bacteria > other Gammaproteobacteria > Pseudomonas)
Projected from a reference pathway through KEGG orthologs, so not all of it need apply to this organism.
Only part of this genome's gene assignments is listed here.

[Interactions and regulation (reference wiring, genes placed by orthology)]
  Orthophosphate is linked to phoR (relation type not given).
  phoR activates phoB by phosphorylation.
  Nitrate/Nitrite is linked to QYQ93_11385 [narX] (relation type not given).
  QYQ93_11385 [narX] activates narL by phosphorylation.
  narL induces expression of narH and narI.
  Magnesium cation is linked to QYQ93_22050 [phoQ] (relation type not given).
  Polymyxin B is linked to QYQ93_22050 [phoQ] (relation type not given).
  creC activates creB by phosphorylation.
  Nitrogen is linked to glnL (relation type not given).
  glnL activates ntrC by phosphorylation.
  ntrC induces expression of glnA.
  The complex of QYQ93_01555 [mcp] + QYQ93_20475 [cheW] activates QYQ93_20500 [cheB] and QYQ93_20445 [cheV] by phosphorylation.
  QYQ93_20500 [cheB] inhibits QYQ93_01555 [mcp] by demethylation.
  flgM inhibits fliA.

[Genes]
  narH (QYQ93_11405): nitrate reductase / nitrite oxidoreductase, beta subunit [K00371; EC 1.7.5.1, 1.7.99.-]
  narI (QYQ93_11415): nitrate reductase gamma subunit [K00374; EC 1.7.5.1, 1.7.99.-]
  ccoN (QYQ93_21215): cytochrome c oxidase cbb3-type subunit I [K00404; EC 7.1.1.9]
  ccoN (QYQ93_21235): cytochrome c oxidase cbb3-type subunit I [K00404; EC 7.1.1.9]
  ccoO (QYQ93_21220): cytochrome c oxidase cbb3-type subunit II [K00405]
  ccoO (QYQ93_21240): cytochrome c oxidase cbb3-type subunit II [K00405]
  ccoP (QYQ93_21230): cytochrome c oxidase cbb3-type subunit III [K00406]
  ccoP (QYQ93_21250): cytochrome c oxidase cbb3-type subunit III [K00406]
  petA (QYQ93_05185): ubiquinol-cytochrome c reductase iron-sulfur subunit [K00411; EC 7.1.1.8]
  QYQ93_05190: cytochrome bc complex cytochrome b subunit [K00412]
  cydB (QYQ93_15365): cytochrome bd ubiquinol oxidase subunit II [K00426; EC 7.1.1.7]
  cydB (QYQ93_25185): cytochrome bd ubiquinol oxidase subunit II [K00426; EC 7.1.1.7]
  QYQ93_12105: acetyl-CoA acetyltransferase [K00626; EC 2.3.1.9]
  QYQ93_16475: acetyl-CoA C-acetyltransferase [K00626; EC 2.3.1.9]
  QYQ93_21755: acetyl-CoA C-acetyltransferase [K00626; EC 2.3.1.9]
  QYQ93_07295: [protein-PII] uridylyltransferase [K00990; EC 2.7.7.59]
  glsB (QYQ93_12535): glutaminase [K01425; EC 3.5.1.2]
  ampC (QYQ93_16195): beta-lactamase class C [K01467; EC 3.5.2.6]
  kdpF (QYQ93_09230): potassium-transporting ATPase KdpF subunit [K01545]
  kdpA (QYQ93_09235): potassium-transporting ATPase potassium-binding subunit [K01546]
  kdpB (QYQ93_09240): potassium-transporting ATPase ATP-binding subunit [K01547; EC 7.2.2.6]
  kdpC (QYQ93_09245): potassium-transporting ATPase KdpC subunit [K01548]
  glnA (QYQ93_02625): glutamate--ammonia ligase [K01915; EC 6.3.1.2]
  cpaB (QYQ93_04105): pilus assembly protein CpaB [K02279]
  QYQ93_04095: pilus assembly protein [K02282]
  dnaA (QYQ93_00885): chromosomal replication initiator protein [K02313]
  flgM (QYQ93_22125): negative regulator of flagellin synthesis FlgM [K02398]
  fliA (QYQ93_20520): RNA polymerase sigma factor FliA [K02405]
  pilG (QYQ93_27420): twitching motility two-component system response regulator PilG [K02657]
  pilH (QYQ93_27415): twitching motility two-component system response regulator PilH [K02658]
  QYQ93_01555: methyl-accepting chemotaxis protein [K03406]
  QYQ93_20475: chemotaxis protein CheW [K03408]
  QYQ93_20500: chemotaxis response regulator protein-glutamate methylesterase [K03412; EC 3.1.1.61, 3.5.1.44]
  QYQ93_20445: chemotaxis protein CheV [K03415]
  csrA (QYQ93_19275): carbon storage regulator [K03563]
  csrA (QYQ93_20075): carbon storage regulator [K03563]
  csrA (QYQ93_22320): carbon storage regulator [K03563]
  uraH (QYQ93_02010): 5-hydroxyisourate hydrolase [K07127; EC 3.5.2.17]
  uraH (QYQ93_20230): 5-hydroxyisourate hydrolase [K07127; EC 3.5.2.17]
  msrP (QYQ93_24545): methionine sulfoxide reductase catalytic subunit [K07147; EC 1.8.-.-]
  QYQ93_23470: FecR domain-containing protein [K07165]
  QYQ93_25265: FecR family protein [K07165]
  phoR (QYQ93_00380): two-component system, OmpR family, phosphate regulon sensor histidine kinase PhoR [K07636; EC 2.7.13.3]
  QYQ93_22050: ATP-binding protein [K07637; EC 2.7.13.3]
  creC (QYQ93_26840): two-component system, OmpR family, sensor histidine kinase CreC [K07641; EC 2.7.13.3]
  phoB (QYQ93_00375): two-component system, OmpR family, phosphate regulon response regulator PhoB [K07657]
  ompR (QYQ93_02230): two-component system, OmpR family, phosphate regulon response regulator OmpR [K07659]
  creB (QYQ93_26845): two-component system, OmpR family, catabolic regulation response regulator CreB [K07663]
  QYQ93_11385: histidine kinase [K07673; EC 2.7.13.3]
  narL (QYQ93_11380): two-component system, NarL family, nitrate/nitrite response regulator NarL [K07684]
  uvrY (QYQ93_11045): two-component system, NarL family, invasion response regulator UvrY [K07689]
  glnL (QYQ93_02615): two-component system, NtrC family, nitrogen regulation sensor histidine kinase GlnL [K07708; EC 2.7.13.3]
  ntrC (QYQ93_02610): two-component system, NtrC family, nitrogen regulation response regulator GlnG [K07712]
  QYQ93_08105: tripartite tricarboxylate transporter TctB family protein [K07794]
  QYQ93_08500: cache domain-containing protein [K08738]
  QYQ93_06620: amino acid ABC transporter permease [K10003]
  QYQ93_17885: TolC family protein [K12340]
  QYQ93_14675: acyl-homoserine-lactone synthase [K13061; EC 2.3.1.184]
  mprF (QYQ93_23600): phosphatidylglycerol lysyltransferase [K14205; EC 2.3.2.3]
  QYQ93_05120: ATP-binding protein [K15011; EC 2.7.13.3]
  msrQ (QYQ93_24540): methionine sulfoxide reductase heme-binding subunit [K17247]

The pathway described above: Two-component system - Pseudomonas khavaziana
KEGG pathway pkv02020
Class: Environmental Information Processing > Signal transduction
